IMP biosynthesis via de novo pathway in Kineothrix alysoides

Class: Purine metabolism. Proteins placed by automatic annotation (unreviewed entries).

Sub-pathway: IMP from 5-formamido-1-(5-phospho-D-ribosyl)imidazole-4-carboxamide
Step 1 of 1: IMP cyclohydrolase (EC 3.5.4.10); phosphoribosylaminoimidazolecarboxamide formyltransferase (EC 2.1.2.3). Genes: purH (EDD76_10271, A0A4R1R4F3)
  IMP + H2O = 5-formamido-1-(5-phospho-D-ribosyl)imidazole-4-carboxamide [RHEA:18445]
  (6R)-10-formyltetrahydrofolate + 5-amino-1-(5-phospho-beta-D-ribosyl)imidazole-4-carboxamide = 5-formamido-1-(5-phospho-D-ribosyl)imidazole-4-carboxamide + (6S)-5,6,7,8-tetrahydrofolate [RHEA:22192]

Sub-pathway: N(1)-(5-phospho-D-ribosyl)glycinamide from 5-phospho-alpha-D-ribose 1-diphosphate
Step 1 of 2: amidophosphoribosyltransferase (EC 2.4.2.14). Genes: EDD76_102350 (A0A4R1R556), purF (EDD76_102348, A0A4R1R585)
  5-phospho-beta-D-ribosylamine + L-glutamate + diphosphate = 5-phospho-alpha-D-ribose 1-diphosphate + L-glutamine + H2O [RHEA:14905]
Step 2 of 2: phosphoribosylamine--glycine ligase (EC 6.3.4.13). Genes: purD (EDD76_105176, A0A4R1R0Z9)
  5-phospho-beta-D-ribosylamine + glycine + ATP = N(1)-(5-phospho-beta-D-ribosyl)glycinamide + ADP + phosphate + H(+) [RHEA:17453]

Sub-pathway: N(2)-formyl-N(1)-(5-phospho-D-ribosyl)glycinamide from N(1)-(5-phospho-D-ribosyl)glycinamide (10-formyl THF route)
Step 1 of 1: phosphoribosylglycinamide formyltransferase 1 (EC 2.1.2.2). Genes: purN (EDD76_105177, A0A4R1R123)
  N(1)-(5-phospho-beta-D-ribosyl)glycinamide + (6R)-10-formyltetrahydrofolate = N(2)-formyl-N(1)-(5-phospho-beta-D-ribosyl)glycinamide + (6S)-5,6,7,8-tetrahydrofolate + H(+) [RHEA:15053]

Sub-pathway: 5-amino-1-(5-phospho-D-ribosyl)imidazole from N(2)-formyl-N(1)-(5-phospho-D-ribosyl)glycinamide
Step 2 of 2: phosphoribosylformylglycinamidine cyclo-ligase (EC 6.3.3.1). Genes: purM (EDD76_105178, A0A4R1R124)
  2-formamido-N(1)-(5-O-phospho-beta-D-ribosyl)acetamidine + ATP = 5-amino-1-(5-phospho-beta-D-ribosyl)imidazole + ADP + phosphate + H(+) [RHEA:23032]

Sub-pathway: 5-amino-1-(5-phospho-D-ribosyl)imidazole-4-carboxylate from 5-amino-1-(5-phospho-D-ribosyl)imidazole (N5-CAIR route)
Step 2 of 2: 5-(carboxyamino)imidazole ribonucleotide mutase (EC 5.4.99.18). Genes: purE (EDD76_105179, A0A4R1R109)
  5-carboxyamino-1-(5-phospho-D-ribosyl)imidazole + H(+) = 5-amino-1-(5-phospho-D-ribosyl)imidazole-4-carboxylate [RHEA:13193]

Sub-pathway: 5-amino-1-(5-phospho-D-ribosyl)imidazole-4-carboxamide from 5-amino-1-(5-phospho-D-ribosyl)imidazole-4-carboxylate
Step 1 of 2: phosphoribosylaminoimidazolesuccinocarboxamide synthase (EC 6.3.2.6). Genes: purC (EDD76_102347, A0A4R1R5B3)
  5-amino-1-(5-phospho-D-ribosyl)imidazole-4-carboxylate + L-aspartate + ATP = (2S)-2-[5-amino-1-(5-phospho-beta-D-ribosyl)imidazole-4-carboxamido]succinate + ADP + phosphate + 2 H(+) [RHEA:22628]
Step 2 of 2: adenylosuccinate lyase (EC 4.3.2.2). Genes: EDD76_102349 (A0A4R1R5C8)
  N(6)-(1,2-dicarboxyethyl)-AMP = fumarate + AMP [RHEA:16853]
  (2S)-2-[5-amino-1-(5-phospho-beta-D-ribosyl)imidazole-4-carboxamido]succinate = 5-amino-1-(5-phospho-beta-D-ribosyl)imidazole-4-carboxamide + fumarate [RHEA:23920]
